Organism: Solanum tuberosum
Source: MapMan bin assignment (PLAZA 5.0)

Synthase (1):
PGSC0003DMG400004283

MapMan bin: Secondary metabolism > phenolics > coumarin biosynthesis
Identifier: 9.2.3
Parent bin: Secondary metabolism > phenolics
Child terms with annotated genes: Secondary metabolism > phenolics > coumarin biosynthesis > coumarin synthase (COSY) (1)
